A KEGG organism pathway
Organism: Neobacillus mesonae (Prokaryotes > Bacteria > Bacilli > Neobacillus)
Derived from the reference map by orthology, which does not show that the pathway is active here.

Reaction sequence 1
1. Palmitoyl-CoA => trans-Hexadec-2-enoyl-CoA. Palmitoyl-CoA + FAD <=> trans-Hexadec-2-enoyl-CoA + FADH2 (R01279, EC 1.3.8.7). Catalysed by acyl-CoA dehydrogenase: CHR53_05825.
2. trans-Hexadec-2-enoyl-CoA <=> (S)-3-Hydroxyhexadecanoyl-CoA. (S)-3-Hydroxyhexadecanoyl-CoA <=> trans-Hexadec-2-enoyl-CoA + H2O (R04738, EC 4.2.1.17). Catalysed by enoyl-CoA hydratase: CHR53_20310; enoyl-CoA hydratase: CHR53_21025.
3. (S)-3-Hydroxyhexadecanoyl-CoA <=> 3-Oxopalmitoyl-CoA. (S)-3-Hydroxyhexadecanoyl-CoA + NAD+ <=> 3-Oxopalmitoyl-CoA + NADH + H+ (R04737, EC 1.1.1.35). Catalysed by 3-hydroxyacyl-CoA dehydrogenase: CHR53_22815.
4. 3-Oxopalmitoyl-CoA <=> Tetradecanoyl-CoA + Acetyl-CoA. Tetradecanoyl-CoA + Acetyl-CoA <=> CoA + 3-Oxopalmitoyl-CoA (R03991, EC 2.3.1.16). Catalysed by acetyl-CoA acyltransferase: CHR53_05830, CHR53_22810.
5. Tetradecanoyl-CoA => trans-Tetradec-2-enoyl-CoA. Tetradecanoyl-CoA + FAD <=> trans-Tetradec-2-enoyl-CoA + FADH2 (R03990, EC 1.3.8.7). Catalysed by acyl-CoA dehydrogenase: CHR53_05825.
6. trans-Tetradec-2-enoyl-CoA <=> (S)-3-Hydroxytetradecanoyl-CoA. (S)-3-Hydroxytetradecanoyl-CoA <=> trans-Tetradec-2-enoyl-CoA + H2O (R04740, EC 4.2.1.17). Catalysed by enoyl-CoA hydratase: CHR53_20310; enoyl-CoA hydratase: CHR53_21025.
7. (S)-3-Hydroxytetradecanoyl-CoA <=> 3-Oxotetradecanoyl-CoA. (S)-3-Hydroxytetradecanoyl-CoA + NAD+ <=> 3-Oxotetradecanoyl-CoA + NADH (R04739, EC 1.1.1.35). Catalysed by 3-hydroxyacyl-CoA dehydrogenase: CHR53_22815.
8. 3-Oxotetradecanoyl-CoA <=> Lauroyl-CoA + Acetyl-CoA. Lauroyl-CoA + Acetyl-CoA <=> CoA + 3-Oxotetradecanoyl-CoA (R03858, EC 2.3.1.16). Catalysed by acetyl-CoA acyltransferase: CHR53_05830, CHR53_22810.
9. Lauroyl-CoA => 2-trans-Dodecenoyl-CoA. Lauroyl-CoA + FAD <=> 2-trans-Dodecenoyl-CoA + FADH2 (R03857, EC 1.3.8.7). Catalysed by acyl-CoA dehydrogenase: CHR53_05825.
10. 2-trans-Dodecenoyl-CoA <=> (S)-3-Hydroxydodecanoyl-CoA. (S)-3-Hydroxydodecanoyl-CoA <=> 2-trans-Dodecenoyl-CoA + H2O (R04170, EC 4.2.1.17). Catalysed by enoyl-CoA hydratase: CHR53_20310; enoyl-CoA hydratase: CHR53_21025.
11. (S)-3-Hydroxydodecanoyl-CoA <=> 3-Oxododecanoyl-CoA. (S)-3-Hydroxydodecanoyl-CoA + NAD+ <=> 3-Oxododecanoyl-CoA + NADH + H+ (R04741, EC 1.1.1.35). Catalysed by 3-hydroxyacyl-CoA dehydrogenase: CHR53_22815.
12. 3-Oxododecanoyl-CoA <=> Decanoyl-CoA + Acetyl-CoA. Decanoyl-CoA + Acetyl-CoA <=> CoA + 3-Oxododecanoyl-CoA (R04742, EC 2.3.1.16). Catalysed by acetyl-CoA acyltransferase: CHR53_05830, CHR53_22810.
13. Decanoyl-CoA => trans-Dec-2-enoyl-CoA. Decanoyl-CoA + FAD <=> trans-Dec-2-enoyl-CoA + FADH2 (R04754, EC 1.3.8.7). Catalysed by acyl-CoA dehydrogenase: CHR53_05825.
14. trans-Dec-2-enoyl-CoA <=> (S)-Hydroxydecanoyl-CoA. (S)-Hydroxydecanoyl-CoA <=> trans-Dec-2-enoyl-CoA + H2O (R04744, EC 4.2.1.17). Catalysed by enoyl-CoA hydratase: CHR53_20310; enoyl-CoA hydratase: CHR53_21025.
15. (S)-Hydroxydecanoyl-CoA <=> 3-Oxodecanoyl-CoA. (S)-Hydroxydecanoyl-CoA + NAD+ <=> 3-Oxodecanoyl-CoA + NADH + H+ (R04743, EC 1.1.1.35). Catalysed by 3-hydroxyacyl-CoA dehydrogenase: CHR53_22815.
16. 3-Oxodecanoyl-CoA <=> Octanoyl-CoA + Acetyl-CoA. Octanoyl-CoA + Acetyl-CoA <=> CoA + 3-Oxodecanoyl-CoA (R03778, EC 2.3.1.16). Catalysed by acetyl-CoA acyltransferase: CHR53_05830, CHR53_22810.
17. Octanoyl-CoA => trans-Oct-2-enoyl-CoA. Octanoyl-CoA + FAD <=> trans-Oct-2-enoyl-CoA + FADH2 (R03777, EC 1.3.8.7). Catalysed by acyl-CoA dehydrogenase: CHR53_05825.
18. trans-Oct-2-enoyl-CoA <=> (S)-3-Hydroxyoctanoyl-CoA. (S)-3-Hydroxyoctanoyl-CoA <=> trans-Oct-2-enoyl-CoA + H2O (R04746, EC 4.2.1.17). Catalysed by enoyl-CoA hydratase: CHR53_20310; enoyl-CoA hydratase: CHR53_21025.
19. (S)-3-Hydroxyoctanoyl-CoA <=> 3-Oxooctanoyl-CoA. (S)-3-Hydroxyoctanoyl-CoA + NAD+ <=> 3-Oxooctanoyl-CoA + NADH + H+ (R04745, EC 1.1.1.35). Catalysed by 3-hydroxyacyl-CoA dehydrogenase: CHR53_22815.
20. 3-Oxooctanoyl-CoA <=> Hexanoyl-CoA + Acetyl-CoA. Hexanoyl-CoA + Acetyl-CoA <=> CoA + 3-Oxooctanoyl-CoA (R04747, EC 2.3.1.16). Catalysed by acetyl-CoA acyltransferase: CHR53_05830, CHR53_22810.
21. Hexanoyl-CoA => trans-Hex-2-enoyl-CoA. Hexanoyl-CoA + FAD <=> trans-Hex-2-enoyl-CoA + FADH2 (R04751, EC 1.3.8.1, 1.3.8.7). Catalysed by butyryl-CoA dehydrogenase: CHR53_27210; acyl-CoA dehydrogenase: CHR53_05825.
22. trans-Hex-2-enoyl-CoA <=> (S)-Hydroxyhexanoyl-CoA. (S)-Hydroxyhexanoyl-CoA <=> trans-Hex-2-enoyl-CoA + H2O (R04749, EC 4.2.1.17). Catalysed by enoyl-CoA hydratase: CHR53_20310.
23. (S)-Hydroxyhexanoyl-CoA <=> 3-Oxohexanoyl-CoA. (S)-Hydroxyhexanoyl-CoA + NAD+ <=> 3-Oxohexanoyl-CoA + NADH + H+ (R04748, EC 1.1.1.35). Catalysed by 3-hydroxyacyl-CoA dehydrogenase: CHR53_22815.
24. 3-Oxohexanoyl-CoA <=> Butanoyl-CoA + Acetyl-CoA. Acetyl-CoA + Butanoyl-CoA <=> CoA + 3-Oxohexanoyl-CoA (R01177, EC 2.3.1.16, 2.3.1.9). Catalysed by acetyl-CoA C-acetyltransferase: CHR53_19260, CHR53_26330, CHR53_24525, CHR53_27225; acetyl-CoA acyltransferase: CHR53_05830, CHR53_22810.
25. Butanoyl-CoA => Crotonoyl-CoA. Butanoyl-CoA + FAD <=> FADH2 + Crotonoyl-CoA (R01175, EC 1.3.8.1, 1.3.8.7). Catalysed by butyryl-CoA dehydrogenase: CHR53_27210; acyl-CoA dehydrogenase: CHR53_05825.
26. Crotonoyl-CoA <=> (S)-3-Hydroxybutanoyl-CoA. (S)-3-Hydroxybutanoyl-CoA <=> Crotonoyl-CoA + H2O (R03026, EC 4.2.1.17). Catalysed by enoyl-CoA hydratase: CHR53_20310; enoyl-CoA hydratase: CHR53_21025.
27. (S)-3-Hydroxybutanoyl-CoA <=> Acetoacetyl-CoA. (S)-3-Hydroxybutanoyl-CoA + NAD+ <=> Acetoacetyl-CoA + NADH + H+ (R01975, EC 1.1.1.35). Catalysed by 3-hydroxyacyl-CoA dehydrogenase: CHR53_22815.
28. Acetoacetyl-CoA <=> Acetyl-CoA. 2 Acetyl-CoA <=> CoA + Acetoacetyl-CoA (R00238, EC 2.3.1.16, 2.3.1.9). Catalysed by acetyl-CoA C-acetyltransferase: CHR53_19260, CHR53_26330, CHR53_24525, CHR53_27225; acetyl-CoA acyltransferase: CHR53_05830, CHR53_22810.

Further reactions
  Hexadecanoic acid <=> Palmitoyl-CoA. ATP + Hexadecanoic acid + CoA <=> AMP + Palmitoyl-CoA + Diphosphate (R01280, EC 6.2.1.3). Catalysed by long-chain-fatty-acid---CoA ligase: CHR53_07960, CHR53_21035.
  Primary alcohol <=> Aldehyde. Primary alcohol + NAD+ <=> Aldehyde + NADH + H+ (R00623, EC 1.1.1.1). Catalysed by S-(hydroxymethyl)glutathione dehydrogenase / alcohol dehydrogenase: CHR53_14465.
  Aldehyde <=> Fatty acid. Aldehyde + NAD+ + H2O <=> Fatty acid + NADH + H+ (R00631, EC 1.2.1.3). Catalysed by aldehyde dehydrogenase (NAD+): CHR53_13120, CHR53_13760, CHR53_16380, CHR53_20300.

The pathway described above: Fatty acid degradation - Neobacillus mesonae
KEGG pathway nmk00071
Class: Metabolism > Lipid metabolism

Modules complete in this genome
  beta-Oxidation, acyl-CoA synthesis (M00086)
  beta-Oxidation (M00087)
